# Arginine biosynthesis - Theileria parva
KEGG pathway tpv00220
Organism: Theileria parva (Eukaryotes > Protists > Alveolates > Apicomplexans)
The steps and any description are KEGG's general ones. This genome's genes are matched to them by orthology.
Class: Metabolism > Amino acid metabolism

## Reactions
- L-Glutamine => Carbamoyl phosphate. 2 ATP + L-Glutamine + HCO3- + H2O <=> 2 ADP + Orthophosphate + L-Glutamate + Carbamoyl phosphate (R00575, EC 6.3.5.5). Catalysed by carbamoyl-phosphate synthase: TP03_0048.
- L-Glutamate <=> Ammonia. L-Glutamate + NAD+ + H2O <=> 2-Oxoglutarate + Ammonia + NADH + H+ (R00243, EC 1.4.1.2). Catalysed by glutamate dehydrogenase: TP04_0883.
- L-Glutamine => Ammonia. L-Glutamine + H2O <=> L-Glutamate + Ammonia (R00256, EC 6.3.5.5). Catalysed by carbamoyl-phosphate synthase: TP03_0048.
- 2-Oxoglutarate => L-Glutamate. L-Aspartate + 2-Oxoglutarate <=> Oxaloacetate + L-Glutamate (R00355, EC 2.6.1.1). Catalysed by aspartate aminotransferase, cytoplasmic: TP02_0046.
